Organism: Clupea harengus. Proteins placed by automatic annotation (unreviewed entries).

Sub-pathway: D-glucuronate from myo-inositol
Step 1 of 1: inositol oxygenase (EC 1.13.99.1). Genes: miox (A0A6P3VL13)
  myo-inositol + O2 = D-glucuronate + H2O + H(+) [RHEA:23696]

Pathway: myo-inositol degradation into D-glucuronate (polyol metabolism) in Clupea harengus.
